# Glutathione metabolism - Pseudomonadaceae bacterium T75
KEGG pathway pbau00480
Organism: Pseudomonadaceae bacterium T75 (Prokaryotes > Bacteria > other Gammaproteobacteria > unclassified Pseudomonadaceae)
Derived from the reference map by orthology, which does not show that the pathway is active here.
Class: Metabolism > Metabolism of other amino acids

## Glutathione biosynthesis, glutamate => glutathione (module M00118, complete in this genome)
1) L-Glutamate => gamma-L-Glutamyl-L-cysteine. ATP + L-Glutamate + L-Cysteine <=> ADP + Orthophosphate + gamma-L-Glutamyl-L-cysteine (R00894, EC 6.3.2.2). Catalysed by glutamate---cysteine ligase: gshA (OS670_13720).
2) gamma-L-Glutamyl-L-cysteine => Glutathione. ATP + gamma-L-Glutamyl-L-cysteine + Glycine <=> ADP + Orthophosphate + Glutathione (R00497, EC 6.3.2.3). Catalysed by glutathione synthase: gshB (OS670_10955).

## Further reactions
* NADPH + Glutathione disulfide => NADP+ + Glutathione. 2 Glutathione + NADP+ <=> Glutathione disulfide + NADPH + H+ (R00115, EC 1.8.1.7). Catalysed by glutathione reductase (NADPH): gorA (OS670_02870).
* Glutathione => Glutathione disulfide. Hydrogen peroxide + 2 Glutathione <=> Glutathione disulfide + 2 H2O (R00274, EC 1.11.1.9). Catalysed by glutathione peroxidase: OS670_06160, OS670_06320.
* Glutathione => Cys-Gly + L-Glutamate. Glutathione + H2O <=> Cys-Gly + L-Glutamate (R00494, EC 3.4.19.13). Catalysed by gamma-glutamyltranspeptidase / glutathione hydrolase: OS670_19080.
* Cys-Gly => Glycine + L-Cysteine. Cys-Gly + H2O <=> L-Cysteine + Glycine (R00899, EC 3.4.11.1, 3.4.11.2). Catalysed by leucyl aminopeptidase: OS670_06710; aminopeptidase N: pepN (OS670_05125).
* Glutathione + L-Amino acid => (5-L-Glutamyl)-L-amino acid + Cys-Gly. Glutathione + L-Amino acid <=> Cys-Gly + (5-L-Glutamyl)-L-amino acid (R01262, EC 2.3.2.2). Catalysed by gamma-glutamyltranspeptidase / glutathione hydrolase: OS670_19080.
* RX + Glutathione => R-S-Glutathione. RX + Glutathione <=> Halide + R-S-Glutathione (R03522, EC 2.5.1.18). Catalysed by glutathione S-transferase: OS670_04035, OS670_06310, OS670_08320, OS670_12165, OS670_16310, OS670_16545, OS670_20885.
* R-S-Glutathione => R-S-Cysteinylglycine + L-Glutamate. R-S-Glutathione + H2O <=> R-S-Cysteinylglycine + L-Glutamate (R03916, EC 2.3.2.2). Catalysed by gamma-glutamyltranspeptidase / glutathione hydrolase: OS670_19080.
* R-S-Cysteinylglycine => S-Substituted L-cysteine + Glycine. R-S-Cysteinylglycine + H2O <=> S-Substituted L-cysteine + Glycine (R04951, EC 3.4.11.1, 3.4.11.2). Catalysed by leucyl aminopeptidase: OS670_06710; aminopeptidase N: pepN.
* NADP+ => NADPH. Isocitrate + NADP+ <=> 2-Oxoglutarate + CO2 + NADPH + H+ (R00267, EC 1.1.1.42). Catalysed by isocitrate dehydrogenase: icd (OS670_04660), OS670_04665.
* NADP+ => NADPH. beta-D-Glucose 6-phosphate + NADP+ <=> D-Glucono-1,5-lactone 6-phosphate + NADPH + H+ (R02736, EC 1.1.1.363, 1.1.1.49). Catalysed by glucose-6-phosphate 1-dehydrogenase: zwf (OS670_04905), zwf (OS670_11350).
* L-Ornithine => Putrescine. L-Ornithine <=> Putrescine + CO2 (R00670, EC 4.1.1.17). Catalysed by ornithine decarboxylase: OS670_08930.
* Putrescine => Spermidine. S-Adenosylmethioninamine + Putrescine <=> 5'-Methylthioadenosine + Spermidine (R01920, EC 2.5.1.16). Catalysed by spermidine synthase: speE (OS670_03965).
* Cadaverine => Aminopropylcadaverine. S-Adenosylmethioninamine + Cadaverine <=> 5'-Methylthioadenosine + Aminopropylcadaverine (R08359, EC 2.5.1.16). Catalysed by spermidine synthase: speE.

## Modules complete in this genome
* Glutathione biosynthesis, glutamate => glutathione (M00118)
